adenylosuccinate lyase deficiency pathway
Mus musculus, Rat Genome Database Pathway Ontology annotations

An autosomal recessive condition resulting from alteration in the de novo purine biosynthetic pathway.

Identifier: PW:0002276
Parent terms: is a inborn error of purine-pyrimidine metabolism pathway
Evidence codes: ISO sequence orthology

Genes annotated directly: ISO from SMPDB (37):
Ada Adcy10 Adsl Adss2 Ak1 Ampd1 Aprt Atad1 Atic Dguok Entpd5 Entpd8 Gart Gda Gmpr Gmps Gucy1a2 Gucy1b1 Guk1 Hprt1 Impdh1 Itpa Nme6 Nt5c2 Nudt2
Nudt5 Paics Pde10a Pde4d Pfas Pnp2 Ppat Prps1l1 Rrm1 Rrm2 Txn1 Xdh
